Target: Mnx1
Organism: Mus musculus (translated from human by orthology)
Identifier: Q9QZW9
Protein name: Motor neuron and pancreas homeobox protein 1

Regulation collected from pathway and interaction resources:
Phosphorylation at Ser78 by Gsk3b [PhosphoSite, SIGNOR; PMID 24425879]
Phosphorylation at Ser80 by Gsk3b [PhosphoSite, SIGNOR; PMID 24425879]